MMR (Mouse-GEM): Transport, extracellular (part 6 of 7)
Organism: Mus musculus
1594 reactions and 297 genes.

reaction | equation | compartment | EC | gene rule | PMID
HMR 0439 | 10,13,16-docosatriynoic acid [cytosol] + ATP [cytosol] + H2O [cytosol] -> 10,13,16-docosatriynoic acid [extracellular] + ADP [cytosol] + Pi [cytosol] | several | - | Abca1 | -
HMR 0392 | 12,15,18,21-tetracosatetraenoic acid [extracellular] -> 12,15,18,21-tetracosatetraenoic acid [cytosol] | several | - | Cd36 or Fabp1 or Fabp12 or Fabp2 or Fabp3 or Fabp4 or Fabp5 or Fabp6 or Fabp7 or Fabp9 or Slc27a1 or Slc27a3 or Slc27a4 or Slc27a6 | -
HMR 0395 | 12,15,18,21-tetracosatetraenoic acid [cytosol] + ATP [cytosol] + H2O [cytosol] -> 12,15,18,21-tetracosatetraenoic acid [extracellular] + ADP [cytosol] + Pi [cytosol] | several | - | Abca1 | -
HMR 0384 | 13,16,19-docosatrienoic acid [extracellular] -> 13,16,19-docosatrienoic acid [cytosol] | several | - | Cd36 or Fabp1 or Fabp12 or Fabp2 or Fabp3 or Fabp4 or Fabp5 or Fabp6 or Fabp7 or Fabp9 or Slc27a1 or Slc27a3 or Slc27a4 or Slc27a6 | -
HMR 0387 | 13,16,19-docosatrienoic acid [cytosol] + ATP [cytosol] + H2O [cytosol] -> 13,16,19-docosatrienoic acid [extracellular] + ADP [cytosol] + Pi [cytosol] | several | - | Abca1 | -
HMR 0232 | 7-palmitoleic acid [extracellular] -> 7-palmitoleic acid [cytosol] | several | - | Cd36 or Fabp1 or Fabp12 or Fabp2 or Fabp3 or Fabp4 or Fabp5 or Fabp6 or Fabp7 or Fabp9 or Slc27a1 or Slc27a3 or Slc27a4 or Slc27a6 | -
HMR 0235 | 7-palmitoleic acid [cytosol] + ATP [cytosol] + H2O [cytosol] -> 7-palmitoleic acid [extracellular] + ADP [cytosol] + Pi [cytosol] | several | - | Abca1 | -
HMR 0300 | 8,11-eicosadienoic acid [extracellular] -> 8,11-eicosadienoic acid [cytosol] | several | - | Cd36 or Fabp1 or Fabp12 or Fabp2 or Fabp3 or Fabp4 or Fabp5 or Fabp6 or Fabp7 or Fabp9 or Slc27a1 or Slc27a3 or Slc27a4 or Slc27a6 | -
HMR 0303 | 8,11-eicosadienoic acid [cytosol] + ATP [cytosol] + H2O [cytosol] -> 8,11-eicosadienoic acid [extracellular] + ADP [cytosol] + Pi [cytosol] | several | - | Abca1 | -
HMR 0296 | 9-eicosenoic acid [extracellular] -> 9-eicosenoic acid [cytosol] | several | - | Cd36 or Fabp1 or Fabp12 or Fabp2 or Fabp3 or Fabp4 or Fabp5 or Fabp6 or Fabp7 or Fabp9 or Slc27a1 or Slc27a3 or Slc27a4 or Slc27a6 | -
HMR 0299 | 9-eicosenoic acid [cytosol] + ATP [cytosol] + H2O [cytosol] -> 9-eicosenoic acid [extracellular] + ADP [cytosol] + Pi [cytosol] | several | - | Abca1 | -
HMR 0244 | 9-heptadecylenic acid [extracellular] -> 9-heptadecylenic acid [cytosol] | several | - | Cd36 or Fabp1 or Fabp12 or Fabp2 or Fabp3 or Fabp4 or Fabp5 or Fabp6 or Fabp7 or Fabp9 or Slc27a1 or Slc27a3 or Slc27a4 or Slc27a6 | -
HMR 0247 | 9-heptadecylenic acid [cytosol] + ATP [cytosol] + H2O [cytosol] -> 9-heptadecylenic acid [extracellular] + ADP [cytosol] + Pi [cytosol] | several | - | Abca1 | -
HMR_0412 | adrenic acid [extracellular] -> adrenic acid [cytosol] | several | - | Cd36 or Fabp1 or Fabp12 or Fabp2 or Fabp3 or Fabp4 or Fabp5 or Fabp6 or Fabp7 or Fabp9 or Slc27a1 or Slc27a3 or Slc27a4 or Slc27a6 | -
HMR 0415 | adrenic acid [cytosol] + ATP [cytosol] + H2O [cytosol] -> ADP [cytosol] + adrenic acid [extracellular] + Pi [cytosol] | several | - | Abca1 | -
HMR_8944 | adrenic acid [extracellular] + Na+ [extracellular] -> adrenic acid [cytosol] + Na+ [cytosol] | several | 6.2.1.- | Slc27a1 or Slc27a3 or Slc27a4 or Slc27a6 | -
HMR_0312 | behenic acid [extracellular] -> behenic acid [cytosol] | several | - | Cd36 or Fabp1 or Fabp12 or Fabp2 or Fabp3 or Fabp4 or Fabp5 or Fabp6 or Fabp7 or Fabp9 or Slc27a1 or Slc27a3 or Slc27a4 or Slc27a6 | -
HMR 0317 | ATP [cytosol] + behenic acid [cytosol] + H2O [cytosol] -> ADP [cytosol] + behenic acid [extracellular] + Pi [cytosol] | several | - | Abca1 | -
HMR_0340 | cerotic acid [extracellular] -> cerotic acid [cytosol] | several | - | Cd36 or Fabp1 or Fabp12 or Fabp2 or Fabp3 or Fabp4 or Fabp5 or Fabp6 or Fabp7 or Fabp9 or Slc27a1 or Slc27a3 or Slc27a4 or Slc27a6 | -
HMR 0343 | ATP [cytosol] + cerotic acid [cytosol] + H2O [cytosol] -> ADP [cytosol] + cerotic acid [extracellular] + Pi [cytosol] | several | - | Abca1 | -
HMR 0322 | cis-cetoleic acid [extracellular] -> cis-cetoleic acid [cytosol] | several | - | Cd36 or Fabp1 or Fabp12 or Fabp2 or Fabp3 or Fabp4 or Fabp5 or Fabp6 or Fabp7 or Fabp9 or Slc27a1 or Slc27a3 or Slc27a4 or Slc27a6 | -
HMR 0325 | ATP [cytosol] + cis-cetoleic acid [cytosol] + H2O [cytosol] -> ADP [cytosol] + cis-cetoleic acid [extracellular] + Pi [cytosol] | several | - | Abca1 | -
HMR_0318 | cis-erucic acid [extracellular] -> cis-erucic acid [cytosol] | several | - | Cd36 or Fabp1 or Fabp12 or Fabp2 or Fabp3 or Fabp4 or Fabp5 or Fabp6 or Fabp7 or Fabp9 or Slc27a1 or Slc27a3 or Slc27a4 or Slc27a6 | -
HMR 0321 | ATP [cytosol] + cis-erucic acid [cytosol] + H2O [cytosol] -> ADP [cytosol] + cis-erucic acid [extracellular] + Pi [cytosol] | several | - | Abca1 | -
HMR 0292 | cis-gondoic acid [extracellular] -> cis-gondoic acid [cytosol] | several | - | Cd36 or Fabp1 or Fabp12 or Fabp2 or Fabp3 or Fabp4 or Fabp5 or Fabp6 or Fabp7 or Fabp9 or Slc27a1 or Slc27a3 or Slc27a4 or Slc27a6 | -
HMR_0295 | ATP [cytosol] + cis-gondoic acid [cytosol] + H2O [cytosol] -> ADP [cytosol] + cis-gondoic acid [extracellular] + Pi [cytosol] | several | - | Abca1 | -
HMR_0258 | cis-vaccenic acid [extracellular] -> cis-vaccenic acid [cytosol] | several | - | Cd36 or Fabp1 or Fabp12 or Fabp2 or Fabp3 or Fabp4 or Fabp5 or Fabp6 or Fabp7 or Fabp9 or Slc27a1 or Slc27a3 or Slc27a4 or Slc27a6 | -
HMR 0261 | ATP [cytosol] + cis-vaccenic acid [cytosol] + H2O [cytosol] -> ADP [cytosol] + cis-vaccenic acid [extracellular] + Pi [cytosol] | several | - | Abca1 | -
HMR_0376 | DHA [extracellular] -> DHA [cytosol] | several | - | Cd36 or Fabp1 or Fabp12 or Fabp2 or Fabp3 or Fabp4 or Fabp5 or Fabp6 or Fabp7 or Fabp9 or Mfsd2a or Slc27a1 or Slc27a3 or Slc27a4 or Slc27a6 | -
HMR_0379 | ATP [cytosol] + DHA [cytosol] + H2O [cytosol] -> ADP [cytosol] + DHA [extracellular] + Pi [cytosol] | several | - | Abca1 | -
HMR_8945 | DHA [extracellular] + Na+ [extracellular] -> DHA [cytosol] + Na+ [cytosol] | several | 6.2.1.- | Slc27a1 or Slc27a3 or Slc27a4 or Slc27a6 | -
HMR_0404 | dihomo-gamma-linolenate [extracellular] -> dihomo-gamma-linolenate [cytosol] | several | - | Cd36 or Fabp1 or Fabp12 or Fabp2 or Fabp3 or Fabp4 or Fabp5 or Fabp6 or Fabp7 or Fabp9 or Slc27a1 or Slc27a3 or Slc27a4 or Slc27a6 | -
HMR_0407 | ATP [cytosol] + dihomo-gamma-linolenate [cytosol] + H2O [cytosol] -> ADP [cytosol] + dihomo-gamma-linolenate [extracellular] + Pi [cytosol] | several | - | Abca1 | -
HMR_0364 | DPA [extracellular] -> DPA [cytosol] | several | - | Cd36 or Fabp1 or Fabp12 or Fabp2 or Fabp3 or Fabp4 or Fabp5 or Fabp6 or Fabp7 or Fabp9 or Slc27a1 or Slc27a3 or Slc27a4 or Slc27a6 | -
HMR 0367 | ATP [cytosol] + DPA [cytosol] + H2O [cytosol] -> ADP [cytosol] + DPA [extracellular] + Pi [cytosol] | several | - | Abca1 | -
HMR_0282 | eicosanoate [extracellular] -> eicosanoate [cytosol] | several | - | Cd36 or Fabp1 or Fabp12 or Fabp2 or Fabp3 or Fabp4 or Fabp5 or Fabp6 or Fabp7 or Fabp9 or Slc27a1 or Slc27a3 or Slc27a4 or Slc27a6 | -
HMR 0287 | ATP [cytosol] + eicosanoate [cytosol] + H2O [cytosol] -> ADP [cytosol] + eicosanoate [extracellular] + Pi [cytosol] | several | - | Abca1 | -
HMR_8942 | eicosanoate [extracellular] + Na+ [extracellular] -> eicosanoate [cytosol] + Na+ [cytosol] | several | 6.2.1.- | Slc27a1 or Slc27a3 or Slc27a4 or Slc27a6 | -
HMR_0266 | elaidate [extracellular] -> elaidate [cytosol] | several | - | Cd36 or Fabp1 or Fabp12 or Fabp2 or Fabp3 or Fabp4 or Fabp5 or Fabp6 or Fabp7 or Fabp9 or Slc27a1 or Slc27a3 or Slc27a4 or Slc27a6 | -
HMR_0269 | ATP [cytosol] + elaidate [cytosol] + H2O [cytosol] -> ADP [cytosol] + elaidate [extracellular] + Pi [cytosol] | several | - | Abca1 | -
HMR_0360 | EPA [extracellular] -> EPA [cytosol] | several | - | Cd36 or Fabp1 or Fabp12 or Fabp2 or Fabp3 or Fabp4 or Fabp5 or Fabp6 or Fabp7 or Fabp9 or Slc27a1 or Slc27a3 or Slc27a4 or Slc27a6 | -
HMR 0363 | ATP [cytosol] + EPA [cytosol] + H2O [cytosol] -> ADP [cytosol] + EPA [extracellular] + Pi [cytosol] | several | - | Abca1 | -
HMR_0400 | gamma-linolenate [extracellular] -> gamma-linolenate [cytosol] | several | - | Cd36 or Fabp1 or Fabp12 or Fabp2 or Fabp3 or Fabp4 or Fabp5 or Fabp6 or Fabp7 or Fabp9 or Slc27a1 or Slc27a3 or Slc27a4 or Slc27a6 | -
HMR_0403 | ATP [cytosol] + gamma-linolenate [cytosol] + H2O [cytosol] -> ADP [cytosol] + gamma-linolenate [extracellular] + Pi [cytosol] | several | - | Abca1 | -
HMR 0308 | henicosanoic acid [extracellular] -> henicosanoic acid [cytosol] | several | - | Cd36 or Fabp1 or Fabp12 or Fabp2 or Fabp3 or Fabp4 or Fabp5 or Fabp6 or Fabp7 or Fabp9 or Slc27a1 or Slc27a3 or Slc27a4 or Slc27a6 | -
HMR 0311 | ATP [cytosol] + H2O [cytosol] + henicosanoic acid [cytosol] -> ADP [cytosol] + henicosanoic acid [extracellular] + Pi [cytosol] | several | - | Abca1 | -
HMR_0187 | lauric acid [extracellular] -> lauric acid [cytosol] | several | - | Cd36 or Fabp1 or Fabp12 or Fabp2 or Fabp3 or Fabp4 or Fabp5 or Fabp6 or Fabp7 or Fabp9 or Slc27a1 or Slc27a3 or Slc27a4 or Slc27a6 | -
HMR_0190 | ATP [cytosol] + H2O [cytosol] + lauric acid [cytosol] -> ADP [cytosol] + lauric acid [extracellular] + Pi [cytosol] | several | - | Abca1 | -
HMR_0330 | lignocerate [extracellular] -> lignocerate [cytosol] | several | - | Cd36 or Fabp1 or Fabp12 or Fabp2 or Fabp3 or Fabp4 or Fabp5 or Fabp6 or Fabp7 or Fabp9 or Slc27a1 or Slc27a3 or Slc27a4 or Slc27a6 | -
HMR_0335 | ATP [cytosol] + H2O [cytosol] + lignocerate [cytosol] -> ADP [cytosol] + lignocerate [extracellular] + Pi [cytosol] | several | - | Abca1 | -
HMR_8946 | lignocerate [extracellular] + Na+ [extracellular] -> lignocerate [cytosol] + Na+ [cytosol] | several | 6.2.1.- | Slc27a1 or Slc27a3 or Slc27a4 or Slc27a6 | -
HMR_0396 | linoleate [extracellular] -> linoleate [cytosol] | several | - | Cd36 or Fabp1 or Fabp12 or Fabp2 or Fabp3 or Fabp4 or Fabp5 or Fabp6 or Fabp7 or Fabp9 or Slc27a1 or Slc27a3 or Slc27a4 or Slc27a6 | -
HMR_0399 | ATP [cytosol] + H2O [cytosol] + linoleate [cytosol] -> ADP [cytosol] + linoleate [extracellular] + Pi [cytosol] | several | - | Abca1 | -
HMR_0348 | linolenate [extracellular] -> linolenate [cytosol] | several | - | Cd36 or Fabp1 or Fabp12 or Fabp2 or Fabp3 or Fabp4 or Fabp5 or Fabp6 or Fabp7 or Fabp9 or Slc27a1 or Slc27a3 or Slc27a4 or Slc27a6 | -
HMR_0351 | ATP [cytosol] + H2O [cytosol] + linolenate [cytosol] -> ADP [cytosol] + linolenate [extracellular] + Pi [cytosol] | several | - | Abca1 | -
HMR_0236 | margaric acid [extracellular] -> margaric acid [cytosol] | several | - | Cd36 or Fabp1 or Fabp12 or Fabp2 or Fabp3 or Fabp4 or Fabp5 or Fabp6 or Fabp7 or Fabp9 or Slc27a1 or Slc27a3 or Slc27a4 or Slc27a6 | -
HMR 0239 | ATP [cytosol] + H2O [cytosol] + margaric acid [cytosol] -> ADP [cytosol] + margaric acid [extracellular] + Pi [cytosol] | several | - | Abca1 | -
HMR 0304 | mead acid [extracellular] -> mead acid [cytosol] | several | - | Cd36 or Fabp1 or Fabp12 or Fabp2 or Fabp3 or Fabp4 or Fabp5 or Fabp6 or Fabp7 or Fabp9 or Slc27a1 or Slc27a3 or Slc27a4 or Slc27a6 | -
HMR 0307 | ATP [cytosol] + H2O [cytosol] + mead acid [cytosol] -> ADP [cytosol] + mead acid [extracellular] + Pi [cytosol] | several | - | Abca1 | -
HMR_0195 | myristic acid [extracellular] -> myristic acid [cytosol] | several | - | Cd36 or Fabp1 or Fabp12 or Fabp2 or Fabp3 or Fabp4 or Fabp5 or Fabp6 or Fabp7 or Fabp9 or Slc27a1 or Slc27a3 or Slc27a4 or Slc27a6 | -
HMR_0198 | ATP [cytosol] + H2O [cytosol] + myristic acid [cytosol] -> ADP [cytosol] + myristic acid [extracellular] + Pi [cytosol] | several | - | Abca1 | -
HMR_0336 | nervonic acid [extracellular] -> nervonic acid [cytosol] | several | - | Cd36 or Fabp1 or Fabp12 or Fabp2 or Fabp3 or Fabp4 or Fabp5 or Fabp6 or Fabp7 or Fabp9 or Slc27a1 or Slc27a3 or Slc27a4 or Slc27a6 | -
HMR_0339 | ATP [cytosol] + H2O [cytosol] + nervonic acid [cytosol] -> ADP [cytosol] + nervonic acid [extracellular] + Pi [cytosol] | several | - | Abca1 | -
HMR_8947 | Na+ [extracellular] + nervonic acid [extracellular] -> Na+ [cytosol] + nervonic acid [cytosol] | several | 6.2.1.- | Slc27a1 or Slc27a3 or Slc27a4 or Slc27a6 | -
HMR 0017 | SMCFA-blood-pool -> 0.125 butyrate + 0.125 decanoic acid + 0.125 heptylic acid + 0.125 hexanoic acid + 0.125 nonanoic acid + 0.125 octanoic acid + 0.125 undecylic acid + 0.125 valeric acid | extracellular | - | - | -
HMR_0179 | decanoic acid [extracellular] <-> decanoic acid [cytosol] | several | - | Cd36 or Fabp1 or Fabp12 or Fabp2 or Fabp3 or Fabp4 or Fabp5 or Fabp6 or Fabp7 or Fabp9 or Slc27a1 or Slc27a3 or Slc27a4 or Slc27a6 | -
HMR 0170 | heptylic acid [extracellular] <-> heptylic acid [cytosol] | several | - | Cd36 or Fabp1 or Fabp12 or Fabp2 or Fabp3 or Fabp4 or Fabp5 or Fabp6 or Fabp7 or Fabp9 or Slc27a1 or Slc27a3 or Slc27a4 or Slc27a6 | -
HMR 0167 | hexanoic acid [extracellular] <-> hexanoic acid [cytosol] | several | - | Cd36 or Fabp1 or Fabp12 or Fabp2 or Fabp3 or Fabp4 or Fabp5 or Fabp6 or Fabp7 or Fabp9 or Slc27a1 or Slc27a3 or Slc27a4 or Slc27a6 | -
HMR 0176 | nonanoic acid [extracellular] <-> nonanoic acid [cytosol] | several | - | Cd36 or Fabp1 or Fabp12 or Fabp2 or Fabp3 or Fabp4 or Fabp5 or Fabp6 or Fabp7 or Fabp9 or Slc27a1 or Slc27a3 or Slc27a4 or Slc27a6 | -
HMR_0173 | octanoic acid [extracellular] <-> octanoic acid [cytosol] | several | - | Cd36 or Fabp1 or Fabp12 or Fabp2 or Fabp3 or Fabp4 or Fabp5 or Fabp6 or Fabp7 or Fabp9 or Slc27a1 or Slc27a3 or Slc27a4 or Slc27a6 | -
HMR 0183 | undecylic acid [extracellular] <-> undecylic acid [cytosol] | several | - | Cd36 or Fabp1 or Fabp12 or Fabp2 or Fabp3 or Fabp4 or Fabp5 or Fabp6 or Fabp7 or Fabp9 or Slc27a1 or Slc27a3 or Slc27a4 or Slc27a6 | -
HMR 0164 | valeric acid [extracellular] <-> valeric acid [cytosol] | several | - | Cd36 or Fabp1 or Fabp12 or Fabp2 or Fabp3 or Fabp4 or Fabp5 or Fabp6 or Fabp7 or Fabp9 or Slc27a1 or Slc27a3 or Slc27a4 or Slc27a6 | -
HMR_0018 | cholesterol [cytosol] <-> cholesterol [extracellular] | several | - | Npc1l1 | -
HMR 0019 | cholesterol-ester pool [extracellular] -> cholesterol-ester pool [lysosome] | several | - | Scarb1 | -
HMR_0440 | phytanic acid [extracellular] -> phytanic acid [cytosol] | several | - | - | -
HMR_0444 | glycerol [cytosol] <-> glycerol [extracellular] | several | - | Aqp3 or Aqp7 | -
HMR 0469 | ATP [cytosol] + H2O [cytosol] + PE-LD pool [cytosol] -> ADP [cytosol] + PE-LD pool [extracellular] + Pi [cytosol] | several | - | - | -
HMR_0470 | ATP [cytosol] + bile-PC pool [cytosol] + H2O [cytosol] -> ADP [cytosol] + bile-PC pool [extracellular] + Pi [cytosol] | several | - | Abcb4 | -
HMR_0476 | ATP [cytosol] + H2O [cytosol] + PC-LD pool [cytosol] -> ADP [cytosol] + PC-LD pool [extracellular] + Pi [cytosol] | several | - | Abca1 or Abcb4 | -
HMR 0770 | glucosylceramide pool [cytosol] <-> glucosylceramide pool [extracellular] | several | - | Gltp | -
HMR_0782 | sphingosine-1-phosphate [cytosol] <-> sphingosine-1-phosphate [extracellular] | several | - | - | -
HMR_1910 | 2 ATP [endoplasmic reticulum] + cholesterol [endoplasmic reticulum] + 2 H2O [endoplasmic reticulum] -> 2 ADP [endoplasmic reticulum] + cholesterol [extracellular] + 2 Pi [endoplasmic reticulum] | several | - | - | -
HMR_1911 | ATP [cytosol] + cholesterol [cytosol] + H2O [cytosol] -> ADP [cytosol] + cholesterol [extracellular] + Pi [cytosol] | several | - | Abca1 or Abcg1 or Abcg5 or Abcg8 | -
HMR_1919 | cholesterol + PAPS -> cholesterol-sulfate + PAP | cytosol | 2.8.2.2 | Sult2b1 | -
HMR_2013 | aldosterone [cytosol] <-> aldosterone [extracellular] | several | - | - | -
HMR_3858 | D-lactate [extracellular] + H+ [extracellular] -> D-lactate [cytosol] + H+ [cytosol] | several | - | Slc16a1 or Slc16a3 or Slc16a4 or Slc16a5 or Slc16a6 or Slc16a7 or Slc16a8 | -
HMR 3951 | Na+ [cytosol] + sulfite [cytosol] <-> Na+ [extracellular] + sulfite [extracellular] | several | - | - | -
HMR_3959 | O2- [cytosol] <-> O2- [extracellular] | several | - | - | -
HMR_3964 | ATP + H2O -> ADP + Pi | cytosol | - | - | -
HMR_4062 | pyridoxal [cytosol] <-> pyridoxal [extracellular] | several | - | - | -
HMR_4063 | pyridoxal-phosphate [cytosol] <-> pyridoxal-phosphate [extracellular] | several | - | - | -
HMR_4249 | xanthurenate [cytosol] <-> xanthurenate [extracellular] | several | - | - | -
HMR_4432 | methylimidazoleacetic acid [cytosol] <-> methylimidazoleacetic acid [extracellular] | several | - | - | -
HMR_4721 | Na+ [extracellular] + pantothenate [extracellular] -> Na+ [cytosol] + pantothenate [cytosol] | several | - | Slc5a6 | -
HMR_4847 | adenine [cytosol] <-> adenine [extracellular] | several | - | Slc29a2 | -
HMR_4848 | hypoxanthine [cytosol] <-> hypoxanthine [extracellular] | several | - | Slc29a2 | -
HMR_4873 | NH3 [cytosol] <-> NH3 [extracellular] | several | - | Rhag or Rhbg or Rhcg | -
HMR_4875 | orotate [cytosol] <-> orotate [extracellular] | several | - | - | -
HMR_4882 | uracil [cytosol] <-> uracil [extracellular] | several | - | Slc29a2 | -
HMR_4885 | H2O [cytosol] <-> H2O [extracellular] | several | - | Aqp1 or Aqp10-ps or Aqp2 or Aqp3 or Aqp4 or Aqp5 or Aqp6 or Aqp7 or Aqp8 or Slc5a1 | -
HMR_4896 | O2 [extracellular] <-> O2 [cytosol] | several | - | - | -
HMR_4910 | 3 Na+ [extracellular] + Pi [extracellular] -> 3 Na+ [cytosol] + Pi [cytosol] | several | - | Slc17a1 or Slc17a2 or Slc17a3 or Slc17a4 or Slc34a1 or Slc34a2 | -
HMR_4911 | 3 Na+ [extracellular] + 2 Pi [extracellular] -> 3 Na+ [cytosol] + 2 Pi [cytosol] | several | - | Slc20a1 or Slc20a2 | -
HMR_4912 | 2 Na+ [extracellular] + Pi [extracellular] -> 2 Na+ [cytosol] + Pi [cytosol] | several | - | Slc20a1 or Slc20a2 or Slc34a3 | -
HMR_4919 | CO2 [cytosol] <-> CO2 [extracellular] | several | - | - | -
HMR_4938 | 3 Na+ [extracellular] + succinate [extracellular] -> 3 Na+ [cytosol] + succinate [cytosol] | several | - | Slc13a3 | -
HMR_4939 | 2 Na+ [extracellular] + succinate [extracellular] -> 2 Na+ [cytosol] + succinate [cytosol] | several | - | Slc13a2 | -
HMR_4947 | UTP [cytosol] <-> UTP [extracellular] | several | - | - | -
HMR_4948 | acetaldehyde [cytosol] <-> acetaldehyde [extracellular] | several | - | - | -
HMR_4949 | urea [cytosol] <-> urea [extracellular] | several | - | Aqp9 or Slc14a1 or Slc14a2 | -
HMR_8861 | H2O [cytosol] + urea [cytosol] <-> H2O [extracellular] + urea [extracellular] | several | - | Slc14a1 or Slc14a2 | -
HMR_4958 | ribose [cytosol] <-> ribose [extracellular] | several | - | - | -
HMR_4969 | nicotinamide [cytosol] <-> nicotinamide [extracellular] | several | - | - | -
HMR_4980 | thymine [cytosol] <-> thymine [extracellular] | several | - | Slc29a2 | -
HMR_4982 | sarcosine [cytosol] <-> sarcosine [extracellular] | several | - | - | -
HMR_4985 | guanine [cytosol] <-> guanine [extracellular] | several | - | Slc29a2 | -
HMR_4989 | nicotinate [cytosol] <-> nicotinate [extracellular] | several | - | - | -
HMR_4990 | H2S [cytosol] <-> H2S [extracellular] | several | - | - | -
HMR_4993 | pyridoxine [cytosol] <-> pyridoxine [extracellular] | several | - | - | -
HMR_4994 | spermidine [cytosol] <-> spermidine [extracellular] | several | - | Slc18b1 or Slc22a1 | -
HMR_5013 | spermine [cytosol] <-> spermine [extracellular] | several | - | Slc18b1 or Slc22a1 | -
HMR_4996 | glucosamine [extracellular] -> glucosamine [cytosol] | several | - | Slc2a1 or Slc2a2 or Slc2a4 | -
HMR_5000 | ethanol [cytosol] <-> ethanol [extracellular] | several | - | - | -
HMR_5002 | ribitol [cytosol] <-> ribitol [extracellular] | several | - | - | -
HMR_5005 | bilirubin [extracellular] + Na+ [extracellular] -> bilirubin [cytosol] + Na+ [cytosol] | several | - | - | -
HMR_5009 | NO [cytosol] <-> NO [extracellular] | several | - | - | -
HMR_5010 | pyridoxamine [cytosol] <-> pyridoxamine [extracellular] | several | - | - | -
HMR_5011 | methylglyoxal [cytosol] <-> methylglyoxal [extracellular] | several | - | - | -
HMR_5020 | D-3-amino-isobutanoate [cytosol] -> D-3-amino-isobutanoate [extracellular] | several | - | - | -
HMR_5023 | NH4+ [cytosol] <-> NH4+ [extracellular] | several | - | Rhag or Rhbg or Rhcg | -
HMR_5029 | glucose [extracellular] <-> glucose [cytosol] | several | - | Slc2a1 or Slc2a10 or Slc2a12 or Slc2a2 or Slc2a3 or Slc2a4 or Slc2a5 or Slc2a6 or Slc2a7 or Slc2a8 or Slc2a9 or Slc5a2 | -
HMR_5198 | albumin [cytosol] <-> albumin [extracellular] | several | - | - | -
HMR_5200 | antichymotrypsin [cytosol] <-> antichymotrypsin [extracellular] | several | - | - | -
HMR_5202 | antitrypsin [cytosol] <-> antitrypsin [extracellular] | several | - | - | -
HMR_5206 | apoA1 [cytosol] <-> apoA1 [extracellular] | several | - | - | -
HMR_5213 | fibrinogen [cytosol] <-> fibrinogen [extracellular] | several | - | - | -
HMR_5215 | haptoglobin [cytosol] <-> haptoglobin [extracellular] | several | - | - | -
HMR_5216 | plasminogen [cytosol] <-> plasminogen [extracellular] | several | - | - | -
HMR_5219 | prothrombin [cytosol] <-> prothrombin [extracellular] | several | - | - | -
HMR_5221 | [apotransferin] [cytosol] <-> [apotransferin] [extracellular] | several | - | - | -
HMR_5231 | LPL [cytosol] <-> LPL [extracellular] | several | - | - | -
HMR_5232 | HDL remnant [extracellular] -> HDL remnant [lysosome] | several | - | - | -
HMR_5237 | LDL remnant [extracellular] -> LDL remnant [lysosome] | several | - | - | -
HMR_5246 | chylomicron remnant [extracellular] -> chylomicron remnant [lysosome] | several | - | Ldlr | -
HMR_5295 | ATP [cytosol] + H2O [cytosol] + K+ [extracellular] + Na+ [cytosol] -> ADP [cytosol] + K+ [cytosol] + Na+ [extracellular] + Pi [cytosol] | several | 3.6.3.9 | Atp1a1 or Atp1a2 or Atp1a3 or Atp1a4 or Atp1b2 | -
HMR_5296 | methanol [cytosol] <-> methanol [extracellular] | several | - | - | -
HMR_5303 | ATP [cytosol] <-> ATP [extracellular] | several | - | - | -
HMR_5413 | H+ [extracellular] + Pi [extracellular] -> H+ [cytosol] + Pi [cytosol] | several | - | Slc20a1 or Slc20a2 | -
HMR_5429 | ATP [cytosol] + H2O [cytosol] + 2 K+ [extracellular] + 3 Na+ [cytosol] -> ADP [cytosol] + 2 K+ [cytosol] + 3 Na+ [extracellular] + Pi [cytosol] | several | - | Atp1a1 or Atp1a2 or Atp1a3 or Atp1a4 or Atp1b1 | -
HMR_5430 | H+ [cytosol] + Na+ [extracellular] -> H+ [extracellular] + Na+ [cytosol] | several | - | Slc9a1 or Slc9a2 or Slc9a3 or Slc9a4 or Slc9a5 or Slc9a9 | -
HMR_5433 | K+ [cytosol] -> K+ [extracellular] | several | - | - | -
HMR_5435 | 2 Na+ [extracellular] + taurolithocholate [extracellular] -> 2 Na+ [cytosol] + taurolithocholate [cytosol] | several | - | Slc10a1 or Slc10a2 | -
HMR_5436 | glycolithocholate [extracellular] + 2 Na+ [extracellular] -> glycolithocholate [cytosol] + 2 Na+ [cytosol] | several | - | Slc10a1 or Slc10a2 | -
HMR_5437 | 2 Na+ [extracellular] + tauroursodeoxycholate [extracellular] -> 2 Na+ [cytosol] + tauroursodeoxycholate [cytosol] | several | - | Slc10a1 or Slc10a2 | -
HMR_5438 | glycoursodeoxycholate [extracellular] + 2 Na+ [extracellular] -> glycoursodeoxycholate [cytosol] + 2 Na+ [cytosol] | several | - | Slc10a1 or Slc10a2 | -
HMR_5439 | 2 Na+ [extracellular] + sulfochenodeoxycholate [extracellular] -> 2 Na+ [cytosol] + sulfochenodeoxycholate [cytosol] | several | - | Slc10a1 or Slc10a2 | -
HMR_5440 | bilirubin [extracellular] -> bilirubin [cytosol] | several | - | - | -
HMR_5450 | glucose [extracellular] + Na+ [extracellular] -> glucose [cytosol] + Na+ [cytosol] | several | - | Slc5a10 or Slc5a11 or Slc5a12 or Slc5a2 or Slc5a9 | -
HMR_5451 | 2 Na+ [extracellular] + taurine [extracellular] -> 2 Na+ [cytosol] + taurine [cytosol] | several | - | Slc6a6 | -
HMR_5993 | citrate [extracellular] + H+ [extracellular] -> citrate [cytosol] + H+ [cytosol] | several | - | - | -
HMR_5994 | citrate [extracellular] + Na+ [extracellular] -> citrate [cytosol] + Na+ [cytosol] | several | - | Slc13a2 or Slc13a5 | -
HMR_5995 | citrate [extracellular] + 2 Na+ [extracellular] -> citrate [cytosol] + 2 Na+ [cytosol] | several | - | Slc13a2 | -
HMR_5996 | citrate [extracellular] + 3 Na+ [extracellular] -> citrate [cytosol] + 3 Na+ [cytosol] | several | - | Slc13a3 or Slc7a6 | -
HMR_5997 | citrate [extracellular] + 4 Na+ [extracellular] -> citrate [cytosol] + 4 Na+ [cytosol] | several | - | Slc13a5 | -
HMR_6057 | Na+ [extracellular] + Pi [extracellular] -> Na+ [cytosol] + Pi [cytosol] | several | - | Slc17a1 | -
HMR_6059 | H+ [extracellular] + thiamin [extracellular] -> H+ [cytosol] + thiamin [cytosol] | several | - | Slc19a2 or Slc19a3 | -
HMR_6247 | prostaglandin F2alpha [extracellular] -> prostaglandin F2alpha [cytosol] | several | - | Slc22a1 or Slc22a2 or Slc22a3 or Slco2a1 | -
HMR_6248 | estrone 3-sulfate [extracellular] -> estrone 3-sulfate [cytosol] | several | - | Slco2b1 | -
HMR_6249 | dehydroepiandrosterone sulfate [extracellular] -> dehydroepiandrosterone sulfate [cytosol] | several | - | Abcc12 or Slco2b1 | -
HMR_6266 | prostaglandin D2 [extracellular] -> prostaglandin D2 [cytosol] | several | - | Slco2a1 | -
HMR_6406 | ATP [cytosol] + H2O [cytosol] + lipoic acid [extracellular] + 2 Na+ [extracellular] -> ADP [cytosol] + lipoic acid [cytosol] + 2 Na+ [cytosol] + Pi [cytosol] | several | - | Slc5a6 | -
HMR_6424 | alpha-tocotrienol [cytosol] <-> alpha-tocotrienol [extracellular] | several | - | - | -
HMR_6439 | gamma-tocotrienol [extracellular] -> gamma-tocotrienol [cytosol] | several | - | - | -
HMR_6462 | gamma-tocopherol [cytosol] <-> gamma-tocopherol [extracellular] | several | - | - | -
HMR_6474 | alpha-tocopherol [cytosol] <-> alpha-tocopherol [extracellular] | several | - | - | -
HMR_6514 | thiocyanate [cytosol] <-> thiocyanate [extracellular] | several | - | - | -
HMR_6516 | hydrogen-cyanide [cytosol] <-> hydrogen-cyanide [extracellular] | several | - | - | -
HMR_6628 | retinol [extracellular] -> retinol [cytosol] | several | - | - | -
HMR_6991 | nitrite [cytosol] <-> nitrite [extracellular] | several | - | - | -
HMR_7109 | benzo[a]pyrene [extracellular] -> benzo[a]pyrene [cytosol] | several | - | - | -
HMR_7111 | naphthalene [extracellular] -> naphthalene [cytosol] | several | - | - | -
HMR_7113 | aflatoxin B1 [extracellular] -> aflatoxin B1 [cytosol] | several | - | - | -
HMR_7115 | trichloroethene [extracellular] -> trichloroethene [cytosol] | several | - | - | -
HMR_7117 | bromobenzene [extracellular] -> bromobenzene [cytosol] | several | - | - | -
HMR_7119 | 7,12-dimethylbenz[a]anthracene [extracellular] -> 7,12-dimethylbenz[a]anthracene [cytosol] | several | - | - | -
HMR_7121 | 4-(n-nitrosomethylamino)-1-(3-pyridyl)-1-butanone [extracellular] -> 4-(n-nitrosomethylamino)-1-(3-pyridyl)-1-butanone [cytosol] | several | - | - | -
HMR_7123 | 1-nitronaphthalene [extracellular] -> 1-nitronaphthalene [cytosol] | several | - | - | -
HMR_7125 | 1,1-dichloroethylene [extracellular] -> 1,1-dichloroethylene [cytosol] | several | - | - | -
HMR_7127 | 1,2-dibromoethane [extracellular] -> 1,2-dibromoethane [cytosol] | several | - | - | -
HMR 7173 | disialyl-T antigen [cytosol] <-> disialyl-T antigen [extracellular] | several | - | - | -
HMR 7184 | sialyl-Tn antigen [cytosol] <-> sialyl-Tn antigen [extracellular] | several | - | - | -
HMR_7223 | heparan sulfate proteoglycan [Golgi apparatus] -> heparan sulfate proteoglycan [extracellular] | several | - | - | -
HMR_7253 | xylitol [cytosol] <-> xylitol [extracellular] | several | - | - | -
HMR_7372 | keratan sulfate I [Golgi apparatus] -> keratan sulfate I [extracellular] | several | - | - | -
HMR_7453 | keratan sulfate II (core 2-linked) [Golgi apparatus] -> keratan sulfate II (core 2-linked) [extracellular] | several | - | - | -
HMR_7482 | keratan sulfate II (core 4-linked) [Golgi apparatus] -> keratan sulfate II (core 4-linked) [extracellular] | several | - | - | -
HMR_7499 | chondroitin sulfate A (GalNAc4S-GlcA) proteoglycan [Golgi apparatus] -> chondroitin sulfate A (GalNAc4S-GlcA) proteoglycan [extracellular] | several | - | Slc29a2 | -
HMR_7511 | chondroitin sulfate B - dermatan sulfate (IdoA2S-GalNAc4S) proteoglycan [Golgi apparatus] -> chondroitin sulfate B - dermatan sulfate (IdoA2S-GalNAc4S) proteoglycan [extracellular] | several | - | - | -
HMR_7523 | chondroitin sulfate C (GalNAc6S-GlcA) proteoglycan [Golgi apparatus] -> chondroitin sulfate C (GalNAc6S-GlcA) proteoglycan [extracellular] | several | - | - | -
HMR_7539 | chondroitin sulfate D (GlcNAc6S-GlcA2S) proteoglycan [Golgi apparatus] -> chondroitin sulfate D (GlcNAc6S-GlcA2S) proteoglycan [extracellular] | several | - | - | -
HMR_7555 | chondroitin sulfate E (GalNAc4,6diS-GlcA) proteoglycan [Golgi apparatus] -> chondroitin sulfate E (GalNAc4,6diS-GlcA) proteoglycan [extracellular] | several | - | - | -
HMR_7568 | UDP-glucuronate [cytosol] + UDP-N-acetylglucosamine [cytosol] -> hyaluronan biosynthesis, precursor 1 [extracellular] + 2 UDP [cytosol] | several | 2.4.1.212 | Has1 or Has2 or Has3 | -
HMR_7569 | hyaluronan biosynthesis, precursor 1 [extracellular] + UDP-glucuronate [cytosol] + UDP-N-acetylglucosamine [cytosol] -> hyaluronate [extracellular] + 2 UDP [cytosol] | several | 2.4.1.212 | Has1 or Has2 or Has3 | -
HMR_7579 | PA6 [Golgi apparatus] -> PA6 [extracellular] | several | - | - | -
HMR_7583 | n2m2nmasn [Golgi apparatus] <-> n2m2nmasn [extracellular] | several | - | - | -
HMR_7608 | 2-acetyl-1-alkyl-sn-glycero-3-phosphocholine [cytosol] <-> 2-acetyl-1-alkyl-sn-glycero-3-phosphocholine [extracellular] | several | - | - | -
HMR_7609 | 1-organyl-2-lyso-sn-glycero-3-phosphocholine [cytosol] <-> 1-organyl-2-lyso-sn-glycero-3-phosphocholine [extracellular] | several | - | - | -
HMR_6512 | FAD [cytosol] <-> FAD [extracellular] | several | - | Mtmr1 or Mtmr2 or Mtmr6 or Phpt1 or Sgpp1 or Sgpp2 or Mtrex or Trnt1 | -
HMR_7901 | hemoglobin [cytosol] <-> hemoglobin [extracellular] | several | - | - | -
HMR_7629 | ATP [cytosol] + 2 Ca2+ [cytosol] + H2O [cytosol] -> ADP [cytosol] + 2 Ca2+ [extracellular] + Pi [cytosol] | several | 3.6.3.8 | Atp2a1 or Atp2a2 or Atp2a3 or Atp2b1 or Atp2b2 or Atp2b3 or Atp2b4 or Atp2c1 or Atp2c2 | -
HMR_7630 | Ca2+ [cytosol] + 3 Na+ [extracellular] -> Ca2+ [extracellular] + 3 Na+ [cytosol] | several | - | Slc8a1 or Slc8a2 or Slc8a3 | -
HMR_7631 | Ca2+ [cytosol] + K+ [cytosol] + 4 Na+ [extracellular] -> Ca2+ [extracellular] + K+ [extracellular] + 4 Na+ [cytosol] | several | - | Slc24a1 or Slc24a2 or Slc24a3 or Slc24a4 or Slc24a5 | -
HMR_7632 | Ca2+ [cytosol] + 4 Na+ [extracellular] + NH3 [cytosol] -> Ca2+ [extracellular] + 4 Na+ [cytosol] + NH3 [extracellular] | several | - | Slc24a1 or Slc24a2 | -
HMR_7634 | 3 5-hydroxy-L-tryptophan [cytosol] + 2 ATP [cytosol] + 2 H2O [cytosol] -> 3 5-hydroxy-L-tryptophan [extracellular] + 2 ADP [cytosol] + 2 Pi [cytosol] | several | - | Slc18a1 or Slc18a2 | -
HMR_7635 | 3 adrenaline [cytosol] + 2 ATP [cytosol] + 2 H2O [cytosol] -> 2 ADP [cytosol] + 3 adrenaline [extracellular] + 2 Pi [cytosol] | several | - | Slc18a1 or Slc18a2 | -
HMR_9192 | adrenaline [cytosol] <-> adrenaline [extracellular] | several | - | Slc22a1 or Slc22a2 or Slc29a4 | -
HMR_7639 | D-aspartate [extracellular] + H+ [extracellular] + K+ [cytosol] + 3 Na+ [extracellular] -> D-aspartate [cytosol] + H+ [cytosol] + K+ [extracellular] + 3 Na+ [cytosol] | several | - | Slc1a1 or Slc1a2 or Slc1a3 or Slc1a6 or Slc1a7 | -
HMR_7666 | biotin [extracellular] + H+ [extracellular] -> biotin [cytosol] + H+ [cytosol] | several | - | Slc16a1 | -
HMR_7667 | ATP [cytosol] + biotin [extracellular] + H2O [cytosol] + 2 Na+ [extracellular] -> ADP [cytosol] + biotin [cytosol] + 2 Na+ [cytosol] + Pi [cytosol] | several | - | Slc5a6 | -
HMR_7679 | 1-methylnicotinamide [cytosol] + ATP [cytosol] + H2O [cytosol] -> 1-methylnicotinamide [extracellular] + ADP [cytosol] + Pi [cytosol] | several | - | - | -
HMR_9618 | 1-methylnicotinamide [cytosol] <-> 1-methylnicotinamide [extracellular] | several | - | Slc22a1 or Slc22a2 | -
HMR_7680 | cys-gly [extracellular] + 2 H+ [extracellular] -> cys-gly [cytosol] + 2 H+ [cytosol] | several | - | Slc15a1 or Slc15a2 | -
HMR_7690 | PNP [cytosol] <-> PNP [extracellular] | several | - | - | -
HMR_7691 | ATP [cytosol] + cAMP [cytosol] + H2O [cytosol] -> ADP [cytosol] + cAMP [extracellular] + Pi [cytosol] | several | - | Abcc4 or Abcc5 | -
HMR_7692 | ATP [cytosol] + cGMP [cytosol] + H2O [cytosol] -> ADP [cytosol] + cGMP [extracellular] + Pi [cytosol] | several | - | Abcc4 or Abcc5 | -
HMR_7735 | heme [cytosol] <-> heme [extracellular] | several | - | Slc46a1 | -
HMR_7774 | NAD+ [cytosol] -> NAD+ [extracellular] | several | - | - | -
HMR_7781 | ADP [cytosol] -> ADP [extracellular] | several | - | - | -
HMR_7787 | CTP [cytosol] -> CTP [extracellular] | several | - | - | -
HMR_7798 | CO [cytosol] <-> CO [extracellular] | several | - | - | -
HMR_7896 | ethanolamine [cytosol] <-> ethanolamine [extracellular] | several | - | - | -
HMR 7898 | ITP [cytosol] <-> ITP [extracellular] | several | - | - | -
HMR 7900 | dITP [cytosol] <-> dITP [extracellular] | several | - | - | -
HMR_7904 | Na+ [extracellular] + selenate [extracellular] -> Na+ [cytosol] + selenate [cytosol] | several | - | Slc13a1 | -
HMR_7905 | ADP-ribose [cytosol] <-> ADP-ribose [extracellular] | several | - | - | -
HMR 7906 | dihydroneopterin [cytosol] <-> dihydroneopterin [extracellular] | several | - | - | -
HMR_7946 | estrone 3-sulfate [extracellular] + 2 Na+ [extracellular] -> estrone 3-sulfate [cytosol] + 2 Na+ [cytosol] | several | - | Slc10a1 or Slc10a2 | -
HMR_7961 | 6beta-hydroxytestosterone [cytosol] <-> 6beta-hydroxytestosterone [extracellular] | several | - | - | -
HMR_7964 | ATP [cytosol] + estrone-glucuronide [cytosol] + H2O [cytosol] -> ADP [cytosol] + estrone-glucuronide [extracellular] + Pi [cytosol] | several | - | Abcc3 | -
HMR_7967 | androsterone-glucuronide [cytosol] + ATP [cytosol] + H2O [cytosol] -> ADP [cytosol] + androsterone-glucuronide [extracellular] + Pi [cytosol] | several | - | Abcc1 | -
HMR_7975 | 5alpha-dihydrotestosterone-sulfate [cytosol] <-> 5alpha-dihydrotestosterone-sulfate [extracellular] | several | - | - | -
HMR_7977 | 20alpha-hydroxy-4-pregnen-3-one [cytosol] <-> 20alpha-hydroxy-4-pregnen-3-one [extracellular] | several | - | - | -
HMR_7979 | testosterone sulfate [cytosol] <-> testosterone sulfate [extracellular] | several | - | - | -
HMR_7982 | ATP [cytosol] + etiocholan-3alpha-ol-17-one 3-glucuronide [cytosol] + H2O [cytosol] -> ADP [cytosol] + etiocholan-3alpha-ol-17-one 3-glucuronide [extracellular] + Pi [cytosol] | several | - | Abcc1 | -
HMR_7986 | 16-glucuronide-estriol [cytosol] + ATP [cytosol] + H2O [cytosol] -> 16-glucuronide-estriol [extracellular] + ADP [cytosol] + Pi [cytosol] | several | - | Abcc1 | -
HMR_7990 | 5alpha-dihydrotestosterone-glucuronide [cytosol] + ATP [cytosol] + H2O [cytosol] -> 5alpha-dihydrotestosterone-glucuronide [extracellular] + ADP [cytosol] + Pi [cytosol] | several | - | Abcc1 | -
HMR_7994 | vitamin D2 [cytosol] <-> vitamin D2 [extracellular] | several | - | - | -
HMR_7997 | 25-hydroxyvitamin D2 [cytosol] <-> 25-hydroxyvitamin D2 [extracellular] | several | - | - | -
HMR_8002 | 24R,25-dihyoxyvitamin D2 [cytosol] -> 24R,25-dihyoxyvitamin D2 [extracellular] | several | - | - | -
HMR_8007 | (24R)-24,25-dihydroxycalciol [cytosol] -> (24R)-24,25-dihydroxycalciol [extracellular] | several | - | - | -
HMR_8010 | calcidiol [cytosol] <-> calcidiol [extracellular] | several | - | - | -
HMR_8015 | vitamin D3 [cytosol] -> vitamin D3 [extracellular] | several | - | - | -
HMR 8023 | [protein]-L-lysine [cytosol] <-> [protein]-L-lysine [extracellular] | several | - | - | -
HMR_8031 | debrisoquin [cytosol] <-> debrisoquin [extracellular] | several | - | Slc22a2 | -
HMR_8033 | 4-hydroxy-debrisoquine [cytosol] <-> 4-hydroxy-debrisoquine [extracellular] | several | - | - | -
HMR_8035 | 4-nitrocatechol [cytosol] <-> 4-nitrocatechol [extracellular] | several | - | - | -
HMR_8039 | coumarin [cytosol] <-> coumarin [extracellular] | several | - | - | -
HMR_8041 | umbelliferone [cytosol] <-> umbelliferone [extracellular] | several | - | - | -
HMR_8042 | antipyrine [cytosol] <-> antipyrine [extracellular] | several | - | - | -
HMR_8044 | edaravone [cytosol] <-> edaravone [extracellular] | several | - | - | -
HMR_8045 | omeprazole [cytosol] <-> omeprazole [extracellular] | several | - | - | -
HMR_8047 | 5-hydroxy-omeprazole [cytosol] <-> 5-hydroxy-omeprazole [extracellular] | several | - | - | -
HMR_8048 | paclitaxel [cytosol] <-> paclitaxel [extracellular] | several | - | - | -
HMR_8050 | 6-hydroxypaclitaxel [cytosol] <-> 6-hydroxypaclitaxel [extracellular] | several | - | - | -
HMR_8051 | tolbutamide [cytosol] <-> tolbutamide [extracellular] | several | - | - | -
HMR_8053 | 4-hydroxy-tolbutamide [cytosol] <-> 4-hydroxy-tolbutamide [extracellular] | several | - | - | -
HMR_8054 | nifedipine [cytosol] <-> nifedipine [extracellular] | several | - | - | -
HMR 8056 | hydroxy-nifedipine [cytosol] <-> hydroxy-nifedipine [extracellular] | several | - | - | -
HMR_8057 | ebastine [cytosol] <-> ebastine [extracellular] | several | - | - | -
HMR_8061 | hydroxylated-ebastine [cytosol] <-> hydroxylated-ebastine [extracellular] | several | - | - | -
HMR_8073 | deoxyribose [cytosol] <-> deoxyribose [extracellular] | several | - | - | -
HMR_8079 | 2-methylcitrate [cytosol] <-> 2-methylcitrate [extracellular] | several | - | - | -